Pathway: ABC transporters - Amyelois transitella (navel orangeworm)
KEGG pathway atra02010
Organism: Amyelois transitella (navel orangeworm) (Eukaryotes > Animals > Insects > Lepidoptera)
Projected from a reference pathway through KEGG orthologs, so not all of it need apply to this organism.
Only part of this genome's gene assignments is listed here.
Class: Environmental Information Processing > Membrane transport

Genes
- Sur (106131851): ATP-binding cassette subfamily C (CFTR/MRP) member 9 [K05033]
- 106129842: ATP-binding cassette, subfamily A (ABC1), member 5 [K05648]
- 106137274: ATP-binding cassette, subfamily B (MDR/TAP), member 8 [K05655]
- 106138366: ATP-binding cassette, subfamily B (MDR/TAP), member 10 [K05657]
- Hmt-1 (106137976): ATP-binding cassette, subfamily B (MDR/TAP), member 6 [K05661]
- ABCB7 (106143548): ATP-binding cassette, subfamily B (MDR/TAP), member 7 [K05662]
- MRP (106129151): ATP-binding cassette, subfamily C (CFTR/MRP), member 1 [K05665; EC 7.6.2.3]
- 106135400: ATP-binding cassette, subfamily C (CFTR/MRP), member 10 [K05674]
- ABCD (106139634): ATP-binding cassette, subfamily D (ALD), member 2 [K05676; EC 7.6.2.4]
- Pmp70 (106143554): ATP-binding cassette, subfamily D (ALD), member 3 [K05677; EC 7.6.2.4]
- 106143538: ATP-binding cassette, subfamily G (WHITE), member 5 (sterolin 1) [K05683]
- 106143506: ATP-binding cassette, subfamily G (WHITE), member 8 (sterolin 2) [K05684]
